Protein modification > glycosylation > O-linked glycosylation > hydroxyproline O-linked glycosylation > hydroxyproline-O-galactosyltransferase (HPGT)
Lolium perenne, MapMan bin assignment (PLAZA 5.0)

Identifier: 18.1.2.1.2
Parent bin: Protein modification > glycosylation > O-linked glycosylation > hydroxyproline O-linked glycosylation

Genes assigned to this bin (1):
- V3.Lp_chr7_0.1G6154
